# Carbon fixation in photosynthetic organisms - Sphingomonas lindongxini LY29
KEGG pathway slid00710
Organism: Sphingomonas lindongxini LY29 (Prokaryotes > Bacteria > Alphaproteobacteria > Sphingomonadales)
Projected from a reference pathway through KEGG orthologs, so not all of it need apply to this organism.
Only part of this genome's gene assignments is listed here.
Class: Metabolism > Energy metabolism

[Reactions]
- 3-Phospho-D-glyceroyl phosphate => D-Glyceraldehyde 3-phosphate. D-Glyceraldehyde 3-phosphate + Orthophosphate + NAD+ <=> 3-Phospho-D-glyceroyl phosphate + NADH + H+ (R01061, EC 1.2.1.12). Catalysed by glyceraldehyde 3-phosphate dehydrogenase (phosphorylating): gap (SH584_00145).
